EMBL GEMs Zobellia uliginosa MAR 2009 138: Cell Envelope Biosynthesis
Organism: Zobellia uliginosa MAR 2009 138
117 reactions and 40 genes.
The model file names no subsystems; reactions are grouped by the subsystem or pathway that their identifiers have in BiGG, VMH, KEGG or MetaCyc, so a group may be only a fragment of its pathway.

1. 3-oxoacyl-[acyl-carrier-protein] reductase (n-C4:0), EC 1.1.1.100
   Acetoacetyl-ACP + H+ + Nicotinamide adenine dinucleotide phosphate - reduced ⇌ (3R)-3-Hydroxyacyl-[acyl-carrier protein] + Nicotinamide adenine dinucleotide phosphate  (cytosol)
   Genes: WP_038232702.1 or WP_038233913.1 or WP_038237451.1 or WP_038238402.1 or WP_038239040.1

2. 3-hydroxyacyl-[acyl-carrier-protein] dehydratase (n-C4:0), EC 4.2.1.58
   (3R)-3-Hydroxyacyl-[acyl-carrier protein] → But-2-enoyl-[acyl-carrier protein] + H2O  (cytosol)
   Genes: WP_051915102.1

3. Enoyl-[acyl-carrier-protein] reductase (NADH) (n-C4:0), EC 2.3.1.-
   But-2-enoyl-[acyl-carrier protein] + H+ + Nicotinamide adenine dinucleotide - reduced → Butyryl-ACP (n-C4:0ACP) + Nicotinamide adenine dinucleotide  (cytosol)
   Genes: WP_038234690.1 or WP_038239714.1

4. 3-oxoacyl-[acyl-carrier-protein] synthase (n-C6:0), EC 2.3.1.86
   Butyryl-ACP (n-C4:0ACP) + H+ + Malonyl-[acyl-carrier protein] → 3-Oxohexanoyl-[acyl-carrier protein] + Acyl carrier protein + CO2  (cytosol)
   Genes: WP_038233906.1 or WP_038236507.1 or WP_038236540.1 or WP_038237425.1 or WP_038237450.1

5. 3-oxoacyl-[acyl-carrier-protein] reductase (n-C6:0), EC 2.3.1.86
   3-Oxohexanoyl-[acyl-carrier protein] + H+ + Nicotinamide adenine dinucleotide phosphate - reduced ⇌ (R)-3-Hydroxyhexanoyl-[acyl-carrier protein] + Nicotinamide adenine dinucleotide phosphate  (cytosol)
   Genes: WP_038232702.1 or WP_038233913.1 or WP_038237451.1 or WP_038238402.1 or WP_038239040.1

6. 3-hydroxyacyl-[acyl-carrier-protein] dehydratase (n-C6:0), EC 4.2.1.59
   (R)-3-Hydroxyhexanoyl-[acyl-carrier protein] → H2O + Trans-Hex-2-enoyl-[acyl-carrier protein]  (cytosol)
   Genes: WP_051915102.1

7. Enoyl-[acyl-carrier-protein] reductase (NADH) (n-C6:0), EC 2.3.1.-
   H+ + Nicotinamide adenine dinucleotide - reduced + Trans-Hex-2-enoyl-[acyl-carrier protein] → Hexanoyl-ACP (n-C6:0ACP) + Nicotinamide adenine dinucleotide  (cytosol)
   Genes: WP_038234690.1 or WP_038239714.1

8. 3-oxoacyl-[acyl-carrier-protein] synthase (n-C8:0), EC 2.3.1.86
   H+ + Hexanoyl-ACP (n-C6:0ACP) + Malonyl-[acyl-carrier protein] → 3-Oxooctanoyl-[acyl-carrier protein] + Acyl carrier protein + CO2  (cytosol)
   Genes: WP_038233906.1 or WP_038236507.1 or WP_038236540.1 or WP_038237425.1 or WP_038237450.1

9. 3-oxoacyl-[acyl-carrier-protein] reductase (n-C8:0), EC 2.3.1.86
   3-Oxooctanoyl-[acyl-carrier protein] + H+ + Nicotinamide adenine dinucleotide phosphate - reduced ⇌ (R)-3-Hydroxyoctanoyl-[acyl-carrier protein] + Nicotinamide adenine dinucleotide phosphate  (cytosol)
   Genes: WP_038232702.1 or WP_038233913.1 or WP_038237451.1 or WP_038238402.1 or WP_038239040.1

10. 3-hydroxyacyl-[acyl-carrier-protein] dehydratase (n-C8:0), EC 4.2.1.59
   (R)-3-Hydroxyoctanoyl-[acyl-carrier protein] → H2O + Trans-Oct-2-enoyl-[acyl-carrier protein]  (cytosol)
   Genes: WP_051915102.1

11. Enoyl-[acyl-carrier-protein] reductase (NADH) (n-C8:0), EC 2.3.1.-
   H+ + Nicotinamide adenine dinucleotide - reduced + Trans-Oct-2-enoyl-[acyl-carrier protein] → Nicotinamide adenine dinucleotide + Octanoyl-ACP (n-C8:0ACP)  (cytosol)
   Genes: WP_038234690.1 or WP_038239714.1

12. 3-oxoacyl-[acyl-carrier-protein] synthase (n-C10:0), EC 2.3.1.86
   H+ + Malonyl-[acyl-carrier protein] + Octanoyl-ACP (n-C8:0ACP) → 3-Oxodecanoyl-[acyl-carrier protein] + Acyl carrier protein + CO2  (cytosol)
   Genes: WP_038233906.1 or WP_038236507.1 or WP_038236540.1 or WP_038237425.1 or WP_038237450.1

13. 3-oxoacyl-[acyl-carrier-protein] reductase (n-C10:0), EC 2.3.1.86
   3-Oxodecanoyl-[acyl-carrier protein] + H+ + Nicotinamide adenine dinucleotide phosphate - reduced ⇌ (R)-3-Hydroxydecanoyl-[acyl-carrier protein] + Nicotinamide adenine dinucleotide phosphate  (cytosol)
   Genes: WP_038232702.1 or WP_038233913.1 or WP_038237451.1 or WP_038238402.1 or WP_038239040.1

14. 3-hydroxyacyl-[acyl-carrier-protein] dehydratase (n-C10:0), EC 4.2.1.59
   (R)-3-Hydroxydecanoyl-[acyl-carrier protein] → H2O + Trans-Dec-2-enoyl-[acyl-carrier protein]  (cytosol)
   Genes: WP_051915102.1

15. Enoyl-[acyl-carrier-protein] reductase (NADH) (n-C10:0), EC 2.3.1.-
   H+ + Nicotinamide adenine dinucleotide - reduced + Trans-Dec-2-enoyl-[acyl-carrier protein] → Decanoyl-ACP (n-C10:0ACP) + Nicotinamide adenine dinucleotide  (cytosol)
   Genes: WP_038234690.1 or WP_038239714.1

16. 3-oxoacyl-[acyl-carrier-protein] synthase (n-C12:0), EC 2.3.1.86
   Decanoyl-ACP (n-C10:0ACP) + H+ + Malonyl-[acyl-carrier protein] → 3-Oxododecanoyl-[acyl-carrier protein] + Acyl carrier protein + CO2  (cytosol)
   Genes: WP_038233906.1 or WP_038236507.1 or WP_038236540.1 or WP_038237425.1 or WP_038237450.1

17. 3-oxoacyl-[acyl-carrier-protein] reductase (n-C12:0), EC 2.3.1.86
   3-Oxododecanoyl-[acyl-carrier protein] + H+ + Nicotinamide adenine dinucleotide phosphate - reduced ⇌ (R)-3-Hydroxydodecanoyl-[acyl-carrier protein] + Nicotinamide adenine dinucleotide phosphate  (cytosol)
   Genes: WP_038232702.1 or WP_038233913.1 or WP_038237451.1 or WP_038238402.1 or WP_038239040.1

18. 3-hydroxyacyl-[acyl-carrier-protein] dehydratase (n-C12:0), EC 4.2.1.59
   (R)-3-Hydroxydodecanoyl-[acyl-carrier protein] → H2O + Trans-Dodec-2-enoyl-[acyl-carrier protein]  (cytosol)
   Genes: WP_051915102.1

19. Enoyl-[acyl-carrier-protein] reductase (NADH) (n-C12:0), EC 2.3.1.-
   H+ + Nicotinamide adenine dinucleotide - reduced + Trans-Dodec-2-enoyl-[acyl-carrier protein] → Dodecanoyl-ACP (n-C12:0ACP) + Nicotinamide adenine dinucleotide  (cytosol)
   Genes: WP_038234690.1 or WP_038239714.1

20. 3-oxoacyl-[acyl-carrier-protein] synthase (n-C14:0), EC 2.3.1.86
   Dodecanoyl-ACP (n-C12:0ACP) + H+ + Malonyl-[acyl-carrier protein] → 3-Oxotetradecanoyl-[acyl-carrier protein] + Acyl carrier protein + CO2  (cytosol)
   Genes: WP_038233906.1 or WP_038236507.1 or WP_038236540.1 or WP_038237425.1 or WP_038237450.1

21. 3-oxoacyl-[acyl-carrier-protein] reductase (n-C14:0), EC 2.3.1.86
   3-Oxotetradecanoyl-[acyl-carrier protein] + H+ + Nicotinamide adenine dinucleotide phosphate - reduced ⇌ (R)-3-Hydroxytetradecanoyl-[acyl-carrier protein] + Nicotinamide adenine dinucleotide phosphate  (cytosol)
   Genes: WP_038232702.1 or WP_038233913.1 or WP_038237451.1 or WP_038238402.1 or WP_038239040.1

22. 3-hydroxyacyl-[acyl-carrier-protein] dehydratase (n-C14:0), EC 4.2.1.59
   (R)-3-Hydroxytetradecanoyl-[acyl-carrier protein] → H2O + Trans-Tetradec-2-enoyl-[acyl-carrier protein]  (cytosol)
   Genes: WP_051915102.1

23. Enoyl-[acyl-carrier-protein] reductase (NADH) (n-C14:0), EC 2.3.1.-
   H+ + Nicotinamide adenine dinucleotide - reduced + Trans-Tetradec-2-enoyl-[acyl-carrier protein] → Myristoyl-ACP (n-C14:0ACP) + Nicotinamide adenine dinucleotide  (cytosol)
   Genes: WP_038234690.1 or WP_038239714.1

24. 3-oxoacyl-[acyl-carrier-protein] synthase (n-C16:0), EC 2.3.1.86
   H+ + Malonyl-[acyl-carrier protein] + Myristoyl-ACP (n-C14:0ACP) → 3-Oxohexadecanoyl-[acyl-carrier protein] + Acyl carrier protein + CO2  (cytosol)
   Genes: WP_038233906.1 or WP_038236507.1 or WP_038236540.1 or WP_038237425.1 or WP_038237450.1

25. 3-oxoacyl-[acyl-carrier-protein] reductase (n-C16:0), EC 2.3.1.86
   3-Oxohexadecanoyl-[acyl-carrier protein] + H+ + Nicotinamide adenine dinucleotide phosphate - reduced ⇌ R-3-hydroxypalmitoyl-[acyl-carrier protein] + Nicotinamide adenine dinucleotide phosphate  (cytosol)
   Genes: WP_038232702.1 or WP_038233913.1 or WP_038237451.1 or WP_038238402.1 or WP_038239040.1

26. 3-hydroxyacyl-[acyl-carrier-protein] dehydratase (n-C16:0), EC 4.2.1.59
   R-3-hydroxypalmitoyl-[acyl-carrier protein] → H2O + Trans-Hexadec-2-enoyl-[acyl-carrier protein]  (cytosol)
   Genes: WP_051915102.1

27. Enoyl-[acyl-carrier-protein] reductase (NADH) (n-C16:0), EC 1.3.1.9
   H+ + Nicotinamide adenine dinucleotide - reduced + Trans-Hexadec-2-enoyl-[acyl-carrier protein] → Nicotinamide adenine dinucleotide + Palmitoyl-ACP (n-C16:0ACP)  (cytosol)
   Genes: WP_038234690.1 or WP_038239714.1

28. 3-oxoacyl-[acyl-carrier-protein] synthase (n-C18:0), EC 2.3.1.41
   H+ + Malonyl-[acyl-carrier protein] + Palmitoyl-ACP (n-C16:0ACP) → 3-Oxooctadecanoyl-[acyl-carrier protein] + Acyl carrier protein + CO2  (cytosol)
   Genes: WP_038233906.1 or WP_038236507.1 or WP_038236540.1 or WP_038237425.1 or WP_038237450.1

29. 3-oxoacyl-[acyl-carrier-protein] reductase (n-C18:0), EC 1.1.1.100
   3-Oxooctadecanoyl-[acyl-carrier protein] + H+ + Nicotinamide adenine dinucleotide phosphate - reduced ⇌ (R)-3-Hydroxyoctadecanoyl-[acyl-carrier protein] + Nicotinamide adenine dinucleotide phosphate  (cytosol)
   Genes: WP_038232702.1 or WP_038233913.1 or WP_038237451.1 or WP_038238402.1 or WP_038239040.1

30. 3-hydroxyacyl-[acyl-carrier-protein] dehydratase (n-C18:0), EC 4.2.1.61
   (R)-3-Hydroxyoctadecanoyl-[acyl-carrier protein] → H2O + Trans-octadec-2-enoyl-[acyl-carrier protein]  (cytosol)
   Genes: WP_051915102.1

31. Enoyl-[acyl-carrier-protein] reductase (NADH) (n-C18:0), EC 1.3.1.9
   H+ + Nicotinamide adenine dinucleotide - reduced + Trans-octadec-2-enoyl-[acyl-carrier protein] → Nicotinamide adenine dinucleotide + Octadecanoyl-ACP (n-C18:0ACP)  (cytosol)
   Genes: WP_038234690.1 or WP_038239714.1

32. Enoyl-[acyl-carrier-protein] reductase (NADPH) (n-C18:0), EC 1.3.1.10
   H+ + Nicotinamide adenine dinucleotide phosphate - reduced + Trans-octadec-2-enoyl-[acyl-carrier protein] → Nicotinamide adenine dinucleotide phosphate + Octadecanoyl-ACP (n-C18:0ACP)  (cytosol)
   Genes: WP_038239714.1

33. Acyl-[acyl-carrier-protein] synthetase  (n-C16:0), EC 6.2.1.20
   Acyl carrier protein + ATP + Hexadecanoate (n-C16:0) → AMP + Palmitoyl-ACP (n-C16:0ACP) + Diphosphate  (cytosol)

34. Fatty-acyl-ACP hydrolase, EC 3.1.2.14
   H2O + Palmitoyl-ACP (n-C16:0ACP) → Acyl carrier protein + H+ + Hexadecanoate (n-C16:0)  (cytosol)
   Genes: WP_038239503.1

35. Acyl-[acyl-carrier-protein] synthetase  (n-C18:1)
   Acyl carrier protein + ATP + Octadecenoate (n-C18:1) → AMP + Cis-octadec-11-enoyl-[acyl-carrier protein] (n-C18:1) + Diphosphate  (cytosol)

36. Acyl-[acyl-carrier-protein] synthetase  (n-C18:0), EC 6.2.1.20
   Acyl carrier protein + ATP + Octadecanoate (n-C18:0) → AMP + Octadecanoyl-ACP (n-C18:0ACP) + Diphosphate  (cytosol)

37. Acyl-[acyl-carrier-protein] synthetase  (n-C10:0), EC 6.2.1.20
   Acyl carrier protein + ATP + Decanoate (n-C10:0) → AMP + Decanoyl-ACP (n-C10:0ACP) + Diphosphate  (cytosol)

38. Fatty-acyl-ACP hydrolase, EC 3.1.2.21
   Decanoyl-ACP (n-C10:0ACP) + H2O → Acyl carrier protein + Decanoate (n-C10:0) + H+  (cytosol)
   Genes: WP_038239503.1

39. Acyl-[acyl-carrier-protein] synthetase  (n-C8:0), EC 6.2.1.
   Acyl carrier protein + ATP + Octanoate (n-C8:0) → AMP + Octanoyl-ACP (n-C8:0ACP) + Diphosphate  (cytosol)

40. Fatty-acyl-ACP hydrolase, EC 3.1.2.21
   H2O + Octanoyl-ACP (n-C8:0ACP) → Acyl carrier protein + H+ + Octanoate (n-C8:0)  (cytosol)
   Genes: WP_038239503.1

41. Enoyl-[acyl-carrier-protein] reductase (NADPH) (n-C16:0), EC 1.3.1.10
   H+ + Nicotinamide adenine dinucleotide phosphate - reduced + Trans-Hexadec-2-enoyl-[acyl-carrier protein] → Nicotinamide adenine dinucleotide phosphate + Palmitoyl-ACP (n-C16:0ACP)  (cytosol)
   Genes: WP_038239714.1

42. Fatty-acyl-ACP hydrolase, EC 3.1.2.14
   H2O + Myristoyl-ACP (n-C14:0ACP) → Acyl carrier protein + H+ + Tetradecanoate (n-C14:0)  (cytosol)
   Genes: WP_038239503.1

43. Enoyl-[acyl-carrier-protein] reductase (NADPH) (n-C14:0), EC 2.3.1.86
   H+ + Nicotinamide adenine dinucleotide phosphate - reduced + Trans-Tetradec-2-enoyl-[acyl-carrier protein] → Myristoyl-ACP (n-C14:0ACP) + Nicotinamide adenine dinucleotide phosphate  (cytosol)
   Genes: WP_038239714.1

44. Fatty-acyl-ACP hydrolase, EC 3.1.2.21
   Dodecanoyl-ACP (n-C12:0ACP) + H2O → Acyl carrier protein + Dodecanoate (n-C12:0) + H+  (cytosol)
   Genes: WP_038239503.1

45. Enoyl-[acyl-carrier-protein] reductase (NADPH) (n-C12:0), EC 2.3.1.86
   H+ + Nicotinamide adenine dinucleotide phosphate - reduced + Trans-Dodec-2-enoyl-[acyl-carrier protein] → Dodecanoyl-ACP (n-C12:0ACP) + Nicotinamide adenine dinucleotide phosphate  (cytosol)
   Genes: WP_038239714.1

46. Enoyl-[acyl-carrier-protein] reductase (NADPH) (n-C10:0), EC 2.3.1.86
   H+ + Nicotinamide adenine dinucleotide phosphate - reduced + Trans-Dec-2-enoyl-[acyl-carrier protein] → Decanoyl-ACP (n-C10:0ACP) + Nicotinamide adenine dinucleotide phosphate  (cytosol)
   Genes: WP_038239714.1

47. Trans-2-decenoyl-ACP isomerase
   Trans-Dec-2-enoyl-[acyl-carrier protein] ⇌ Cis-dec-3-enoyl-[acyl-carrier protein] (n-C10:1)  (cytosol)
   Genes: WP_051915102.1

48. 3-oxoacyl-[acyl-carrier-protein] synthase (n-C12:1), EC 2.3.1.41
   Cis-dec-3-enoyl-[acyl-carrier protein] (n-C10:1) + H+ + Malonyl-[acyl-carrier protein] → 3-oxo-cis-dodec-5-enoyl-[acyl-carrier protein] + Acyl carrier protein + CO2  (cytosol)
   Genes: WP_038233906.1 or WP_038236507.1 or WP_038236540.1 or WP_038237425.1 or WP_038237450.1

49. 3-oxoacyl-[acyl-carrier-protein] reductase (n-C12:1), EC 1.1.1.100
   3-oxo-cis-dodec-5-enoyl-[acyl-carrier protein] + H+ + Nicotinamide adenine dinucleotide phosphate - reduced → (R)-3-hydroxy-cis-dodec-5-enoyl-[acyl-carrier protein] + Nicotinamide adenine dinucleotide phosphate  (cytosol)
   Genes: WP_038232702.1 or WP_038233913.1 or WP_038237451.1 or WP_038238402.1 or WP_038239040.1

50. 3-hydroxyacyl-[acyl-carrier-protein] dehydratase (n-C12:1), EC 4.2.1.61
   (R)-3-hydroxy-cis-dodec-5-enoyl-[acyl-carrier protein] → H2O + Trans-3-cis-5-dodecenoyl-[acyl-carrier protein]  (cytosol)
   Genes: WP_051915102.1

51. Enoyl-[acyl-carrier-protein] reductase (NADH) (n-C12:1), EC 1.3.1.9
   H+ + Nicotinamide adenine dinucleotide - reduced + Trans-3-cis-5-dodecenoyl-[acyl-carrier protein] → Cis-dodec-5-enoyl-[acyl-carrier protein] (n-C12:1) + Nicotinamide adenine dinucleotide  (cytosol)
   Genes: WP_038234690.1 or WP_038239714.1

52. 3-oxoacyl-[acyl-carrier-protein] synthase (n-C14:1), EC 2.3.1.41
   Cis-dodec-5-enoyl-[acyl-carrier protein] (n-C12:1) + H+ + Malonyl-[acyl-carrier protein] → 3-oxo-cis-myristol-7-eoyl-[acyl-carrier protein] + Acyl carrier protein + CO2  (cytosol)
   Genes: WP_038233906.1 or WP_038236507.1 or WP_038236540.1 or WP_038237425.1 or WP_038237450.1

53. 3-oxoacyl-[acyl-carrier-protein] reductase (n-C14:1), EC 1.1.1.100
   3-oxo-cis-myristol-7-eoyl-[acyl-carrier protein] + H+ + Nicotinamide adenine dinucleotide phosphate - reduced → (R)-3-hydroxy-cis-myristol-7-eoyl-[acyl-carrier protein] + Nicotinamide adenine dinucleotide phosphate  (cytosol)
   Genes: WP_038232702.1 or WP_038233913.1 or WP_038237451.1 or WP_038238402.1 or WP_038239040.1

54. 3-hydroxyacyl-[acyl-carrier-protein] dehydratase (n-C14:1), EC 4.2.1.61
   (R)-3-hydroxy-cis-myristol-7-eoyl-[acyl-carrier protein] → H2O + Trans-3-cis-7-myristoleoyl-[acyl-carrier protein]  (cytosol)
   Genes: WP_051915102.1

55. Enoyl-[acyl-carrier-protein] reductase (NADH) (n-C14:1), EC 1.3.1.9
   H+ + Nicotinamide adenine dinucleotide - reduced + Trans-3-cis-7-myristoleoyl-[acyl-carrier protein] → Nicotinamide adenine dinucleotide + Cis-tetradec-7-enoyl-[acyl-carrier protein] (n-C14:1)  (cytosol)
   Genes: WP_038234690.1 or WP_038239714.1

56. 3-oxoacyl-[acyl-carrier-protein] synthase (n-C16:1), EC 2.3.1.41
   H+ + Malonyl-[acyl-carrier protein] + Cis-tetradec-7-enoyl-[acyl-carrier protein] (n-C14:1) → 3-oxo-cis-palm-9-eoyl-[acyl-carrier protein] + Acyl carrier protein + CO2  (cytosol)
   Genes: WP_038233906.1 or WP_038236507.1 or WP_038236540.1 or WP_038237425.1 or WP_038237450.1

57. 3-oxoacyl-[acyl-carrier-protein] reductase (n-C16:1), EC 1.1.1.100
   3-oxo-cis-palm-9-eoyl-[acyl-carrier protein] + H+ + Nicotinamide adenine dinucleotide phosphate - reduced → (R)-3-hydroxy-cis-palm-9-eoyl-[acyl-carrier protein] + Nicotinamide adenine dinucleotide phosphate  (cytosol)
   Genes: WP_038232702.1 or WP_038233913.1 or WP_038237451.1 or WP_038238402.1 or WP_038239040.1

58. 3-hydroxyacyl-[acyl-carrier-protein] dehydratase (n-C16:1), EC 4.2.1.61
   (R)-3-hydroxy-cis-palm-9-eoyl-[acyl-carrier protein] → H2O + Trans-3-cis-9-palmitoleoyl-[acyl-carrier protein]  (cytosol)
   Genes: WP_051915102.1

59. Enoyl-[acyl-carrier-protein] reductase (NADH) (n-C16:1), EC 1.3.1.9
   H+ + Nicotinamide adenine dinucleotide - reduced + Trans-3-cis-9-palmitoleoyl-[acyl-carrier protein] → Cis-hexadec-9-enoyl-[acyl-carrier protein] (n-C16:1) + Nicotinamide adenine dinucleotide  (cytosol)
   Genes: WP_038234690.1 or WP_038239714.1

60. 3-oxoacyl-[acyl-carrier-protein] synthase (n-C18:1), EC 2.3.1.179
   H+ + Cis-hexadec-9-enoyl-[acyl-carrier protein] (n-C16:1) + Malonyl-[acyl-carrier protein] → 3-oxo-cis-vacc-11-enoyl-[acyl-carrier protein] + Acyl carrier protein + CO2  (cytosol)
   Genes: WP_038236507.1 or WP_038236540.1 or WP_038237425.1 or WP_038237450.1

61. 3-oxoacyl-[acyl-carrier-protein] reductase (n-C18:1), EC 1.1.1.100
   3-oxo-cis-vacc-11-enoyl-[acyl-carrier protein] + H+ + Nicotinamide adenine dinucleotide phosphate - reduced → (R)-3-hydroxy-cis-vacc-11-enoyl-[acyl-carrier protein] + Nicotinamide adenine dinucleotide phosphate  (cytosol)
   Genes: WP_038232702.1 or WP_038233913.1 or WP_038237451.1 or WP_038238402.1 or WP_038239040.1

62. 3-hydroxyacyl-[acyl-carrier-protein] dehydratase (n-C18:1), EC 4.2.1.61
   (R)-3-hydroxy-cis-vacc-11-enoyl-[acyl-carrier protein] → H2O + Trans-3-cis-11-vacceoyl-[acyl-carrier protein]  (cytosol)
   Genes: WP_051915102.1

63. Enoyl-[acyl-carrier-protein] reductase (NADH) (n-C18:1), EC 1.3.1.9
   H+ + Nicotinamide adenine dinucleotide - reduced + Trans-3-cis-11-vacceoyl-[acyl-carrier protein] → Nicotinamide adenine dinucleotide + Cis-octadec-11-enoyl-[acyl-carrier protein] (n-C18:1)  (cytosol)
   Genes: WP_038234690.1 or WP_038239714.1

64. Enoyl-[acyl-carrier-protein] reductase (NADPH) (n-C18:1), EC 1.3.1.10
   H+ + Nicotinamide adenine dinucleotide phosphate - reduced + Trans-3-cis-11-vacceoyl-[acyl-carrier protein] → Nicotinamide adenine dinucleotide phosphate + Cis-octadec-11-enoyl-[acyl-carrier protein] (n-C18:1)  (cytosol)
   Genes: WP_038239714.1

65. Fatty-acyl-ACP hydrolase, EC 3.1.2.14
   H2O + Cis-hexadec-9-enoyl-[acyl-carrier protein] (n-C16:1) → Acyl carrier protein + H+ + Hexadecenoate (n-C16:1)  (cytosol)
   Genes: WP_038239503.1

66. Enoyl-[acyl-carrier-protein] reductase (NADPH) (n-C16:1), EC 1.3.1.10
   H+ + Nicotinamide adenine dinucleotide phosphate - reduced + Trans-3-cis-9-palmitoleoyl-[acyl-carrier protein] → Cis-hexadec-9-enoyl-[acyl-carrier protein] (n-C16:1) + Nicotinamide adenine dinucleotide phosphate  (cytosol)
   Genes: WP_038239714.1

67. Fatty-acyl-ACP hydrolase, EC 3.1.2.14
   H2O + Cis-tetradec-7-enoyl-[acyl-carrier protein] (n-C14:1) → Acyl carrier protein + H+ + Tetradecenoate (n-C14:1)  (cytosol)
   Genes: WP_038239503.1

68. Enoyl-[acyl-carrier-protein] reductase (NADPH) (n-C14:1), EC 1.3.1.10
   H+ + Nicotinamide adenine dinucleotide phosphate - reduced + Trans-3-cis-7-myristoleoyl-[acyl-carrier protein] → Nicotinamide adenine dinucleotide phosphate + Cis-tetradec-7-enoyl-[acyl-carrier protein] (n-C14:1)  (cytosol)
   Genes: WP_038239714.1

69. Enoyl-[acyl-carrier-protein] reductase (NADPH) (n-C12:1), EC 1.3.1.10
   H+ + Nicotinamide adenine dinucleotide phosphate - reduced + Trans-3-cis-5-dodecenoyl-[acyl-carrier protein] → Cis-dodec-5-enoyl-[acyl-carrier protein] (n-C12:1) + Nicotinamide adenine dinucleotide phosphate  (cytosol)
   Genes: WP_038239714.1

70. Enoyl-[acyl-carrier-protein] reductase (NADPH) (n-C8:0), EC 2.3.1.86
   H+ + Nicotinamide adenine dinucleotide phosphate - reduced + Trans-Oct-2-enoyl-[acyl-carrier protein] → Nicotinamide adenine dinucleotide phosphate + Octanoyl-ACP (n-C8:0ACP)  (cytosol)
   Genes: WP_038239714.1

71. Enoyl-[acyl-carrier-protein] reductase (NADPH) (n-C6:0), EC 2.3.1.86
   H+ + Nicotinamide adenine dinucleotide phosphate - reduced + Trans-Hex-2-enoyl-[acyl-carrier protein] → Hexanoyl-ACP (n-C6:0ACP) + Nicotinamide adenine dinucleotide phosphate  (cytosol)
   Genes: WP_038239714.1

72. Enoyl-[acyl-carrier-protein] reductase (NADPH) (n-C4:0), EC 2.3.1.86
   But-2-enoyl-[acyl-carrier protein] + H+ + Nicotinamide adenine dinucleotide phosphate - reduced → Butyryl-ACP (n-C4:0ACP) + Nicotinamide adenine dinucleotide phosphate  (cytosol)
   Genes: WP_038239714.1

73. D-alanine-D-alanine ligase (reversible), EC 6.3.2.4
   2 D-Alanine + ATP ⇌ ADP + D-Alanyl-D-alanine + H+ + Phosphate  (cytosol)
   Genes: WP_038234924.1

74. UDP-N-acetylmuramoyl-L-alanyl-D-glutamyl-meso-2,6-diaminopimeloyl-D-alanyl-D-alanine synthetase, EC 6.3.2.10
   D-Alanyl-D-alanine + ATP + UDP-N-acetylmuramoyl-L-alanyl-D-gamma-glutamyl-meso-2,6-diaminopimelate → ADP + H+ + Phosphate + UDP-N-acetylmuramoyl-L-alanyl-D-glutamyl-meso-2,6-diaminopimeloyl-D-alanyl-D-alanine  (cytosol)
   Genes: WP_038235312.1

75. Phospho-N-acetylmuramoyl-pentapeptide-transferase (meso-2,6-diaminopimelate), EC 2.7.8.13
   Undecaprenyl phosphate + UDP-N-acetylmuramoyl-L-alanyl-D-glutamyl-meso-2,6-diaminopimeloyl-D-alanyl-D-alanine → Undecaprenyl-diphospho-N-acetylmuramoyl-L-alanyl-D-glutamyl-meso-2,6-diaminopimeloyl-D-alanyl-D-alanine + UMP  (cytosol)
   Genes: WP_038235141.1

76. UDP-N-acetylglucosamine-N-acetylmuramyl-(pentapeptide)pyrophosphoryl-undecaprenol N-acetylglucosamine transferase, EC 2.4.1.227
   UDP-N-acetyl-D-glucosamine + Undecaprenyl-diphospho-N-acetylmuramoyl-L-alanyl-D-glutamyl-meso-2,6-diaminopimeloyl-D-alanyl-D-alanine → H+ + Undecaprenyl-diphospho-N-acetylmuramoyl-(N-acetylglucosamine)-L-ala-D-glu-meso-2,6-diaminopimeloyl-D-ala-D-ala + UDP  (cytosol)
   Genes: WP_038235135.1

77. Fatty-acid-CoA ligase (decanoate transport via vectoral Co-A coupling)
   ATP [cytosol] + Coenzyme A [cytosol] + Decanoate (n-C10:0) [periplasm] + H+ [periplasm] → AMP [cytosol] + Decanoyl-CoA (n-C10:0CoA) [cytosol] + H+ [cytosol] + Diphosphate [cytosol]
   Genes: WP_038239327.1

78. Fatty-acid-CoA ligase (dodecanoate transport via vectoral Co-A coupling)
   ATP [cytosol] + Coenzyme A [cytosol] + Dodecanoate (n-C12:0) [periplasm] + H+ [periplasm] → AMP [cytosol] + Dodecanoyl-CoA (n-C12:0CoA) [cytosol] + H+ [cytosol] + Diphosphate [cytosol]
   Genes: WP_038239327.1

79. Fatty-acid-CoA ligase (tetradecanoate transport via vectoral Co-A coupling)
   ATP [cytosol] + Coenzyme A [cytosol] + H+ [periplasm] + Tetradecanoate (n-C14:0) [periplasm] → AMP [cytosol] + H+ [cytosol] + Diphosphate [cytosol] + Tetradecanoyl-CoA (n-C14:0CoA) [cytosol]
   Genes: WP_038239327.1

80. Fatty-acid-CoA thioesterase (tetradecanoate), EC 3.1.2.2
   H2O + Tetradecanoyl-CoA (n-C14:0CoA) → Coenzyme A + H+ + Tetradecanoate (n-C14:0)  (cytosol)
   Genes: WP_038236905.1

81. Fatty-acid-CoA ligase (tetradecenoate transport via vectoral Co-A coupling)
   ATP [cytosol] + Coenzyme A [cytosol] + H+ [periplasm] + Tetradecenoate (n-C14:1) [periplasm] → AMP [cytosol] + H+ [cytosol] + Diphosphate [cytosol] + Tetradecenoyl-CoA (n-C14:1CoA) [cytosol]
   Genes: WP_038239327.1

82. Fatty-acid-CoA ligase (hexadecanoate transport via vectoral Co-A coupling)
   ATP [cytosol] + Coenzyme A [cytosol] + H+ [periplasm] + Hexadecanoate (n-C16:0) [periplasm] → AMP [cytosol] + H+ [cytosol] + Palmitoyl-CoA (n-C16:0CoA) [cytosol] + Diphosphate [cytosol]
   Genes: WP_038239327.1

83. Fatty-acid-CoA thioesterase (hexadecanoate), EC 3.1.2.22
   H2O + Palmitoyl-CoA (n-C16:0CoA) → Coenzyme A + H+ + Hexadecanoate (n-C16:0)  (cytosol)
   Genes: WP_038236905.1

84. Fatty-acid-CoA ligase (hexadecenoate transport via vectoral Co-A coupling)
   ATP [cytosol] + Coenzyme A [cytosol] + H+ [periplasm] + Hexadecenoate (n-C16:1) [periplasm] → AMP [cytosol] + H+ [cytosol] + Hexadecenoyl-CoA (n-C16:1CoA) [cytosol] + Diphosphate [cytosol]
   Genes: WP_038239327.1

85. Fatty-acid-CoA thioesterase (hexadecenoate)
   H2O + Hexadecenoyl-CoA (n-C16:1CoA) → Coenzyme A + H+ + Hexadecenoate (n-C16:1)  (cytosol)
   Genes: WP_038236905.1

86. Fatty-acid-CoA ligase (octadecanoate transport via vectoral Co-A coupling)
   ATP [cytosol] + Coenzyme A [cytosol] + H+ [periplasm] + Octadecanoate (n-C18:0) [periplasm] → AMP [cytosol] + H+ [cytosol] + Diphosphate [cytosol] + Stearoyl-CoA (n-C18:0CoA) [cytosol]
   Genes: WP_038239327.1

87. Fatty-acid-CoA thioesterase (octadecanoate), EC 3.1.2.2
   H2O + Stearoyl-CoA (n-C18:0CoA) → Coenzyme A + H+ + Octadecanoate (n-C18:0)  (cytosol)

88. Fatty-acid-CoA ligase (octadecenoate transport via vectoral Co-A coupling)
   ATP [cytosol] + Coenzyme A [cytosol] + H+ [periplasm] + Octadecenoate (n-C18:1) [periplasm] → AMP [cytosol] + H+ [cytosol] + Octadecenoyl-CoA (n-C18:1CoA) [cytosol] + Diphosphate [cytosol]
   Genes: WP_038239327.1

89. Fatty-acid-CoA thioesterase (octadecenoate)
   H2O + Octadecenoyl-CoA (n-C18:1CoA) → Coenzyme A + H+ + Octadecenoate (n-C18:1)  (cytosol)

90. Fatty-acid-CoA ligase (hexanoate transport via vectoral Co-A coupling)
   ATP [cytosol] + Coenzyme A [cytosol] + H+ [periplasm] + Hexanoate (n-C6:0) [periplasm] → AMP [cytosol] + H+ [cytosol] + Hexanoyl-CoA (n-C6:0CoA) [cytosol] + Diphosphate [cytosol]
   Genes: WP_038239327.1

91. Fatty-acid-CoA ligase (octanoate transport via vectoral Co-A coupling)
   ATP [cytosol] + Coenzyme A [cytosol] + H+ [periplasm] + Octanoate (n-C8:0) [periplasm] → AMP [cytosol] + H+ [cytosol] + Octanoyl-CoA (n-C8:0CoA) [cytosol] + Diphosphate [cytosol]
   Genes: WP_038239327.1

92. Glucosamine-1-phosphate N-acetyltransferase, EC 2.3.1.157
   Acetyl-CoA + D-Glucosamine 1-phosphate → N-Acetyl-D-glucosamine 1-phosphate + Coenzyme A + H+  (cytosol)
   Genes: WP_038232292.1 or WP_038236803.1

93. UDP-N-acetylglucosamine diphosphorylase, EC 2.7.7.23
   N-Acetyl-D-glucosamine 1-phosphate + H+ + UTP → Diphosphate + UDP-N-acetyl-D-glucosamine  (cytosol)
   Genes: WP_038232292.1 or WP_038236803.1

94. UDP-N-acetylglucosamine 1-carboxyvinyltransferase, EC 2.5.1.7
   Phosphoenolpyruvate + UDP-N-acetyl-D-glucosamine → Phosphate + UDP-N-acetyl-3-O-(1-carboxyvinyl)-D-glucosamine  (cytosol)
   Genes: WP_038233347.1

95. UDP-N-acetylenolpyruvoylglucosamine reductase, EC 1.3.1.98
   H+ + Nicotinamide adenine dinucleotide phosphate - reduced + UDP-N-acetyl-3-O-(1-carboxyvinyl)-D-glucosamine → Nicotinamide adenine dinucleotide phosphate + UDP-N-acetylmuramate  (cytosol)
   Genes: WP_038234959.1

96. UDP-N-acetylmuramoyl-L-alanine synthetase, EC 6.3.2.8
   L-Alanine + ATP + UDP-N-acetylmuramate → ADP + H+ + Phosphate + UDP-N-acetylmuramoyl-L-alanine  (cytosol)
   Genes: WP_038235133.1

97. UDP-N-acetylmuramoyl-L-alanyl-D-glutamate synthetase, EC 6.3.2.9
   ATP + D-Glutamate + UDP-N-acetylmuramoyl-L-alanine → ADP + H+ + Phosphate + UDP-N-acetylmuramoyl-L-alanyl-D-glutamate  (cytosol)
   Genes: WP_038235139.1

98. UDP-N-acetylmuramoyl-L-alanyl-D-glutamyl-meso-2,6-diaminopimelate synthetase, EC 6.3.2.13
   Meso-2,6-Diaminoheptanedioate + ATP + UDP-N-acetylmuramoyl-L-alanyl-D-glutamate → ADP + H+ + Phosphate + UDP-N-acetylmuramoyl-L-alanyl-D-gamma-glutamyl-meso-2,6-diaminopimelate  (cytosol)
   Genes: WP_038235144.1

99. Alpha-D-glucose cytidylyltransferase, EC 2.7.7.33
   CTP + D-Glucose 1-phosphate + H+ ⇌ Diphosphate + CDP-glucose  (cytosol)

100. CDP glucose 4 6 dehydratase, EC 4.2.1.45
   CDP-glucose → H2O + CDP-4-dehydro-6-deoxy-D-glucose  (cytosol)

101. CDP 4 dehydro 6 deoxyglucose reductase
   H+ + Nicotinamide adenine dinucleotide - reduced + CDP-4-dehydro-6-deoxy-D-glucose → H2O + Nicotinamide adenine dinucleotide + CDP-4-dehydro-3-6-dideoxy-D-glucose  (cytosol)

102. CDP abequose synthase
   H+ + Nicotinamide adenine dinucleotide - reduced + CDP-4-dehydro-3-6-dideoxy-D-glucose → Nicotinamide adenine dinucleotide + CDP-abequose  (cytosol)

103. Glucose-1-phosphate thymidylyltransferase, EC 2.7.7.24
   DTTP + D-Glucose 1-phosphate + H+ → DTDPglucose + Diphosphate  (cytosol)
   Genes: WP_038236795.1

104. DTDPglucose 4,6-dehydratase, EC 4.2.1.46
   DTDPglucose → DTDP-4-dehydro-6-deoxy-D-glucose + H2O  (cytosol)
   Genes: WP_038236793.1

105. DTDP-4-dehydrorhamnose 3,5-epimerase, EC 5.1.3.13
   DTDP-4-dehydro-6-deoxy-D-glucose → DTDP-4-dehydro-6-deoxy-L-mannose  (cytosol)
   Genes: WP_038236798.1

106. DTDP-4-dehydrorhamnose reductase, EC 1.1.1.133
   DTDP-4-dehydro-6-deoxy-L-mannose + H+ + Nicotinamide adenine dinucleotide phosphate - reduced → DTDP-L-rhamnose + Nicotinamide adenine dinucleotide phosphate  (cytosol)
   Genes: WP_038236801.1

107. UTP-glucose-1-phosphate uridylyltransferase (irreversible), EC 2.7.7.9
   D-Glucose 1-phosphate + H+ + UTP → Diphosphate + UDPglucose  (cytosol)
   Genes: WP_038240312.1

108. UDPglucose 6-dehydrogenase, EC 1.1.1.22
   H2O + 2 Nicotinamide adenine dinucleotide + UDPglucose → 3 H+ + 2 Nicotinamide adenine dinucleotide - reduced + UDP-D-glucuronate  (cytosol)
   Genes: WP_038239679.1

109. Glutamine-fructose-6-phosphate transaminase, EC 2.6.1.16
   D-Fructose 6-phosphate + L-Glutamine → D-Glucosamine 6-phosphate + L-Glutamate  (cytosol)
   Genes: WP_038236133.1

110. Phosphoglucosamine mutase, EC 5.4.2.10
   D-Glucosamine 1-phosphate ⇌ D-Glucosamine 6-phosphate  (cytosol)

111. Glutamate racemase, EC 5.1.1.3
   D-Glutamate ⇌ L-Glutamate  (cytosol)
   Genes: WP_038235279.1

112. O-antigen Acetyl-Transferase
   Acetyl-CoA + Undecaprenyl diphosphate galactose-rhamnose-mannose-abequose → Coenzyme A + Undecaprenyl diphosphate galactose-rhamnose-mannose-abequose-acetyl  (cytosol)

113. Undecaprenyl-diphosphatase
   H2O + Undecaprenyl diphosphate → H+ + Phosphate + Undecaprenyl phosphate  (cytosol)
   Genes: WP_038237558.1

114. Undecaprenyl phosphate 4-amino-4-deoxy L-arabinose synthase
   Undecaprenyl phosphate + Uridine 5''-diphospho-{beta}-4-deoxy-4-amino-L-arabinose → Undecaprenyl phosphate-4-amino-4-deoxy-L-arabinose + UDP  (cytosol)
   Genes: WP_038232289.1 or WP_038238909.1

115. Undecaprenyl-diphosphatase (periplasm)
   H2O + Undecaprenyl diphosphate → H+ + Phosphate + Undecaprenyl phosphate  (extracellular space)
   Genes: WP_038237558.1

116. GDP-mannose phyrophosphatase, EC 3.6.1.21
   GDP-D-mannose + H2O → GMP + 2 H+ + D-Mannose 1-phosphate  (cytosol)
   Genes: WP_038232198.1

117. Mannose-1-phosphate guanylyltransferase (GDP), EC 2.7.7.22
   GDP + H+ + D-Mannose 1-phosphate → GDP-D-mannose + Phosphate  (cytosol)
   Genes: WP_038235292.1

Genes: WP_051915102.1, WP_038232702.1, WP_038233913.1, WP_038237451.1, WP_038238402.1, WP_038239040.1, WP_038233906.1, WP_038236507.1, WP_038236540.1, WP_038237425.1, WP_038237450.1, WP_038234924.1, WP_038234690.1, WP_038239714.1, WP_038239503.1, WP_038236905.1, WP_038239327.1, WP_038232292.1, WP_038236803.1, WP_038236795.1, WP_038240312.1, WP_038232198.1, WP_038236133.1, WP_038235279.1, WP_038235292.1, WP_038235141.1, WP_038236798.1, WP_038236801.1, WP_038236793.1, WP_038235144.1, WP_038233347.1, WP_038235135.1, WP_038235139.1, WP_038235133.1, WP_038234959.1, WP_038237558.1, WP_038239679.1, WP_038235312.1, WP_038232289.1, WP_038238909.1